Pathway: Pyrimidine metabolism - Aurantiacibacter atlanticus
KEGG pathway ery00240
Organism: Aurantiacibacter atlanticus (Prokaryotes > Bacteria > Alphaproteobacteria > Aurantiacibacter)
Projected from a reference pathway through KEGG orthologs, so not all of it need apply to this organism.
Class: Metabolism > Nucleotide metabolism

Pyrimidine deoxyribonucleotide biosynthesis, UDP => dTTP (module M00938, complete in this genome)
Step 1: UDP => dUDP. dUDP + Thioredoxin disulfide + H2O <=> Thioredoxin + UDP (R02018, EC 1.17.4.1). Catalysed by ribonucleoside-diphosphate reductase alpha chain: CP97_00945; ribonucleoside-diphosphate reductase beta chain: CP97_00920.
Step 2: dUDP <=> dUTP. ATP + dUDP <=> ADP + dUTP (R02331, EC 2.7.4.6). Catalysed by nucleoside-diphosphate kinase: CP97_11420.
Step 3: dUTP => dUMP. dUTP + H2O <=> dUMP + Diphosphate (R02100, EC 3.6.1.23). Catalysed by dUTP diphosphatase: CP97_04185.
Step 4: dUMP => dTMP. dUMP + 5,10-Methylenetetrahydrofolate <=> Dihydrofolate + dTMP (R02101, EC 2.1.1.45). Catalysed by thymidylate synthase: CP97_08180.
Step 5: dTMP => dTDP. ATP + dTMP <=> ADP + dTDP (R02094, EC 2.7.4.9). Catalysed by dTMP kinase: CP97_10110.
Step 6: dTDP <=> dTTP. ATP + dTDP <=> ADP + dTTP (R02093, EC 2.7.4.6). Catalysed by nucleoside-diphosphate kinase: CP97_11420.

Pyrimidine ribonucleotide biosynthesis, UMP => UDP/UTP,CDP/CTP (module M00052, complete in this genome)
Step 1: UMP <=> UDP. ATP + UMP <=> ADP + UDP (R00158, EC 2.7.4.22). Catalysed by uridylate kinase: CP97_08620.
Step 2: UDP <=> UTP. ATP + UDP <=> ADP + UTP (R00156, EC 2.7.4.6). Catalysed by nucleoside-diphosphate kinase: CP97_11420.
Step 3: UTP => CTP. ATP + UTP + Ammonia <=> ADP + Orthophosphate + CTP (R00571, EC 6.3.4.2). Catalysed by CTP synthase: CP97_09680. Alternatively: ATP + UTP + L-Glutamine + H2O <=> ADP + Orthophosphate + CTP + L-Glutamate (R00573, EC 6.3.4.2). Catalysed by CTP synthase: CP97_09680.
Step 4: CTP <=> CDP. ATP + CDP <=> ADP + CTP (R00570, EC 2.7.4.6). Catalysed by nucleoside-diphosphate kinase: CP97_11420.

Deoxyribonucleotide biosynthesis, ADP/GDP/CDP/UDP => dATP/dGTP/dCTP/dUTP (module M00053, complete in this genome)
Step 1: ADP => dADP. dADP + Thioredoxin disulfide + H2O <=> Thioredoxin + ADP (R02017, EC 1.17.4.1). Catalysed by ribonucleoside-diphosphate reductase alpha chain: CP97_00945; ribonucleoside-diphosphate reductase beta chain: CP97_00920.
Step 2: dADP => dATP. ATP + dADP <=> ADP + dATP (R01137, EC 2.7.4.6). Catalysed by nucleoside-diphosphate kinase: CP97_11420.
Step 3: New starting compound: GDP => dGDP. dGDP + Thioredoxin disulfide + H2O <=> GDP + Thioredoxin (R02019, EC 1.17.4.1). Catalysed by ribonucleoside-diphosphate reductase alpha chain: CP97_00945; ribonucleoside-diphosphate reductase beta chain: CP97_00920.
Step 4: dGDP => dGTP. ATP + dGDP <=> ADP + dGTP (R01857, EC 2.7.4.6). Catalysed by nucleoside-diphosphate kinase: CP97_11420.
Step 5: New starting compound: CDP => dCDP. dCDP + Thioredoxin disulfide + H2O <=> Thioredoxin + CDP (R02024, EC 1.17.4.1). Catalysed by ribonucleoside-diphosphate reductase alpha chain: CP97_00945; ribonucleoside-diphosphate reductase beta chain: CP97_00920.
Step 6: dCDP <=> dCTP. ATP + dCDP <=> ADP + dCTP (R02326, EC 2.7.4.6). Catalysed by nucleoside-diphosphate kinase: CP97_11420.
Step 7: New starting compound: UDP => dUDP. Reaction R02018 (CP97_00945, CP97_00920), as in step 1 of module M00938.
Step 8: dUDP <=> dUTP. Reaction R02331 (CP97_11420), as in step 2 of module M00938.

De novo pyrimidine biosynthesis, glutamine (+ PRPP) => UMP (module M00051, partly present)
Step 1: L-Glutamine => Carbamoyl phosphate. 2 ATP + L-Glutamine + HCO3- + H2O <=> 2 ADP + Orthophosphate + L-Glutamate + Carbamoyl phosphate (R00575, EC 6.3.5.5). Catalysed by carbamoyl-phosphate synthase large subunit: CP97_06120, CP97_10375; carbamoyl-phosphate synthase small subunit: CP97_10385.
Step 2: Carbamoyl phosphate => N-Carbamoyl-L-aspartate. Carbamoyl phosphate + L-Aspartate <=> Orthophosphate + N-Carbamoyl-L-aspartate (R01397, EC 2.1.3.2). Catalysed by aspartate carbamoyltransferase catalytic subunit: CP97_05920.
Step 3: N-Carbamoyl-L-aspartate <=> (S)-Dihydroorotate. (S)-Dihydroorotate + H2O <=> N-Carbamoyl-L-aspartate (R01993, EC 3.5.2.3). Catalysed by dihydroorotase: CP97_05925, CP97_06695.
Step 4: (S)-Dihydroorotate <=> Orotate. (S)-Dihydroorotate + Quinone <=> Orotate + Hydroquinone (R01868, EC 1.3.5.2). Catalysed by dihydroorotate dehydrogenase: CP97_01940.
Step 5: Orotate + 5-Phospho-alpha-D-ribose 1-diphosphate <=> Orotidine 5'-phosphate. Orotidine 5'-phosphate + Diphosphate <=> Orotate + 5-Phospho-alpha-D-ribose 1-diphosphate (R01870, EC 2.4.2.10). Catalysed by orotate phosphoribosyltransferase: CP97_06570.
Step 6: Orotidine 5'-phosphate => UMP. Orotidine 5'-phosphate <=> UMP + CO2 (R00965, EC 4.1.1.23). Catalysed by orotidine-5'-phosphate decarboxylase: CP97_07715.

Further reactions
* 3-Oxopropanoate => 3-Hydroxypropanoate. 3-Hydroxypropanoate + NADP+ <=> 3-Oxopropanoate + NADPH + H+ (R09289, EC 1.1.1.-). Catalysed by 3-hydroxypropanoate dehydrogenase: CP97_06875.
* UMP => Uridine. UMP + H2O <=> Uridine + Orthophosphate (R00963, EC 3.1.3.5). Catalysed by 5'-nucleotidase: CP97_06220; 5'/3'-nucleotidase: CP97_05005.
* dUMP => dUDP. ATP + dUMP <=> ADP + dUDP (R02098, EC 2.7.4.9). Catalysed by dTMP kinase: CP97_10110.
* dUMP => Deoxyuridine. dUMP + H2O <=> Deoxyuridine + Orthophosphate (R02102, EC 3.1.3.5). Catalysed by 5'-nucleotidase: CP97_06220; 5'/3'-nucleotidase: CP97_05005.
* Deoxyuridine => dUMP. ATP + Deoxyuridine <=> ADP + dUMP (R02099, EC 2.7.1.21). Catalysed by thymidine kinase: CP97_11680.
* Deoxyuridine <=> Uracil. Deoxyuridine + Orthophosphate <=> Uracil + 2-Deoxy-D-ribose 1-phosphate (R02484, EC 2.4.2.4). Catalysed by thymidine phosphorylase: CP97_05620.
* dTMP => Thymidine. dTMP + H2O <=> Thymidine + Orthophosphate (R01569, EC 3.1.3.5). Catalysed by 5'-nucleotidase: CP97_06220; 5'/3'-nucleotidase: CP97_05005.
* Thymidine => dTMP. ATP + Thymidine <=> ADP + dTMP (R01567, EC 2.7.1.21). Catalysed by thymidine kinase: CP97_11680.
* Thymidine <=> Thymine + 2-Deoxy-D-ribose 1-phosphate. Thymidine + Orthophosphate <=> Thymine + 2-Deoxy-D-ribose 1-phosphate (R01570, EC 2.4.2.4). Catalysed by thymidine phosphorylase: CP97_05620.
* dTTP => dTMP. dTTP + H2O <=> dTMP + Diphosphate (R11323, EC 3.6.1.9, 3.6.1.-). Catalysed by nucleoside triphosphate diphosphatase: CP97_10135; nucleoside triphosphate pyrophosphatase: CP97_02105, CP97_11310.
* UTP => UMP. UTP + H2O <=> UMP + Diphosphate (R00662, EC 3.6.1.9, 3.6.1.-). Catalysed by nucleoside triphosphate diphosphatase: CP97_10135; nucleoside triphosphate pyrophosphatase: CP97_02105, CP97_11310.
* CTP => CMP. CTP + H2O <=> CMP + Diphosphate (R00515, EC 3.6.1.9, 3.6.1.-). Catalysed by nucleoside triphosphate diphosphatase: CP97_10135; nucleoside triphosphate pyrophosphatase: CP97_02105, CP97_11310.
* CMP => Cytidine. CMP + H2O <=> Cytidine + Orthophosphate (R00511, EC 3.1.3.5). Catalysed by 5'-nucleotidase: CP97_06220; 5'/3'-nucleotidase: CP97_05005.
* CMP <=> CDP. ATP + CMP <=> ADP + CDP (R00512, EC 2.7.4.25). Catalysed by CMP/dCMP kinase: CP97_07785.
* dCMP => Deoxycytidine. dCMP + H2O <=> Deoxycytidine + Orthophosphate (R01664, EC 3.1.3.5). Catalysed by 5'-nucleotidase: CP97_06220; 5'/3'-nucleotidase: CP97_05005.
* dCMP <=> dCDP. ATP + dCMP <=> ADP + dCDP (R01665, EC 2.7.4.25). Catalysed by CMP/dCMP kinase: CP97_07785.
* 2'-Deoxy-5-hydroxymethylcytidine-5'-diphosphate => 2'-Deoxy-5-hydroxymethylcytidine-5'-triphosphate. 2'-Deoxy-5-hydroxymethylcytidine-5'-diphosphate + ATP <=> 2'-Deoxy-5-hydroxymethylcytidine-5'-triphosphate + ADP (R00139, EC 2.7.4.6). Catalysed by nucleoside-diphosphate kinase: CP97_11420.
* Deoxycytidine => Deoxyuridine. Deoxycytidine + H2O <=> Deoxyuridine + Ammonia (R02485, EC 3.5.4.5). Catalysed by cytidine deaminase: CP97_06245.
* dCTP => dUTP. dCTP + H2O <=> dUTP + Ammonia (R02325, EC 3.5.4.13). Catalysed by dCTP deaminase: CP97_03485.
* Cytidine => Uridine. Cytidine + H2O <=> Uridine + Ammonia (R01878, EC 3.5.4.5). Catalysed by cytidine deaminase: CP97_06245.
* 3'-UMP => Uridine. 3'-UMP + H2O <=> Uridine + Orthophosphate (R01877, EC 3.1.3.6). Catalysed by 5'/3'-nucleotidase: CP97_05005.
* 3'-CMP => Cytidine. 3'-CMP + H2O <=> Cytidine + Orthophosphate (R02370, EC 3.1.3.6). Catalysed by 5'/3'-nucleotidase: CP97_05005.

Compounds on the reference map, across all species
UDP; DNA; RNA; CMP; CTP; L-Glutamine; UTP; Urea; beta-Alanine; UMP; Uracil; CDP; 5-Phospho-alpha-D-ribose 1-diphosphate; Carbamoyl phosphate; Thymine; Thymidine; 3-Oxopropanoate; dCMP; Orotate; Uridine; (S)-Dihydroorotate; dTDP; dTMP; dUMP; Cytosine; Malonate; 5,6-Dihydrouracil; N-Carbamoyl-L-aspartate; dCTP; dTTP; dUTP; Cytidine; Deoxyuridine; 2-Deoxy-D-ribose 1-phosphate; dCDP; Barbiturate; Deoxycytidine; 3',5'-Cyclic CMP; 3-Hydroxypropanoate; Orotidine 5'-phosphate; Pseudouridine 5'-phosphate; (R)-3-Amino-2-methylpropanoate; dUDP; 3'-UMP; Carbamate; Pseudouridine; Methylmalonate; 2',3'-Cyclic CMP; 2',3'-Cyclic UMP; 5-Methylcytosine; 3-Ureidopropionate; 5-Hydroxymethyldeoxycytidylate; 5-Methylbarbiturate; 3'-CMP; P1,P4-Bis(5'-uridyl) tetraphosphate; 2'-Deoxy-5-hydroxymethylcytidine-5'-diphosphate; 2'-Deoxy-5-hydroxymethylcytidine-5'-triphosphate; 3-Oxo-3-ureidopropanoate; (Z)-3-Ureidoacrylate peracid; (Z)-3-Peroxyaminoacrylate; Aminoacrylate; Ureidoacrylate; 3-Oxo-3-ureidoisobutyrate; (R)-5,6-Dihydrothymine; (R)-3-Ureidoisobutyrate; 3',5'-Cyclic UMP

Modules complete in this genome
* Pyrimidine ribonucleotide biosynthesis, UMP => UDP/UTP,CDP/CTP (M00052)
* Deoxyribonucleotide biosynthesis, ADP/GDP/CDP/UDP => dATP/dGTP/dCTP/dUTP (M00053)
* Pyrimidine deoxyribonucleotide biosynthesis, UDP => dTTP (M00938)

Related pathways
* Pentose phosphate pathway; Arginine biosynthesis; Alanine, aspartate and glutamate metabolism; Valine, leucine and isoleucine degradation; beta-Alanine metabolism
